Glycosaminoglycan biosynthesis - heparan sulfate / heparin - Camponotus floridanus (Florida carpenter ant)
KEGG pathway cfo00534
Organism: Camponotus floridanus (Florida carpenter ant) (Eukaryotes > Animals > Insects > Hymenoptera)
The steps and any description are KEGG's general ones. This genome's genes are matched to them by orthology.
Class: Metabolism > Glycan biosynthesis and metabolism

Heparan sulfate (HS) and heparin (Hep) are glycosaminoglycans with repeating disaccharide units that consist of alternating residues of alpha-D-glucosamine (GlcN) and uronic acid, the latter being either beta-D-glucuronic acid (GlcA) or alpha-L-iduronic acid (IdoA). In these sugar residues, sulfation modification may be performed at various positions. Structural studies show that Hep possesses a higher degree of sulfation than HS. The biosynthesis of HS/Hep occurs with the addition of the first GlcNAc residue by EXTL3 glycosyltransferase after completion of tetrasaccharide linkage region attached to serine residue of a core protein. The chain polymeraization is then catalyzed by EXT1 and EXT2 transferases. As the chain polymerizes, HS/Hep undergoes a series of modification reactions including N-deacetylation, N-sulfation, epimerization, and subsequently O-sulfation. As final products of biosynthesis, HS is present in the form of hepran sulfate proteoglycan (HSPG) whereas Hep exists as a sugar chain without a core protein. The proteoglycan families with HS, as well as CS (chondroitin sulfate), DS (dermatan sulfate), and KS (keratan sulfate), are composed of two main types depending on the subcellular locations: cell membrane and extracellular matrix. HS/Hep has been shown to bind to a variety of molecules, such as growth factors, chemokines, morphogens, and extracellular matrix components.

Glycosaminoglycan biosynthesis, linkage tetrasaccharide (module M00057, complete in this genome)
Step 1: [Protein]-L-serine => (Xyl)1 (Ser)1. UDP-D-xylose + [Protein]-L-serine <=> UDP + G00154 (R05925, EC 2.4.2.26). Catalysed by protein xylosyltransferase: oxt (105249153).
Step 2: (Xyl)1 (Ser)1 => (Gal)1 (Xyl)1 (Ser)1. UDP-D-galactose + G00154 <=> UDP + G00155 (R05926, EC 2.4.1.133). Catalysed by xylosylprotein 4-beta-galactosyltransferase: beta4GalT7 (105259486).
Step 3: (Gal)1 (Xyl)1 (Ser)1 => (Gal)2 (Xyl)1 (Ser)1. UDP-D-galactose + G00155 <=> UDP + G00156 (R05927, EC 2.4.1.134). Catalysed by galactosylxylosylprotein 3-beta-galactosyltransferase: beta3GalTII (105255994).
Step 4: (Gal)2 (Xyl)1 (Ser)1 => (Gal)2 (GlcA)1 (Xyl)1 (Ser)1. UDP-D-glucuronate + G00156 <=> UDP + G00157 (R05928, EC 2.4.1.135). Catalysed by galactosylgalactosylxylosylprotein 3-beta-glucuronosyltransferase 3: GlcAT-I (105256002).

Glycosaminoglycan biosynthesis, heparan sulfate backbone (module M00059, complete in this genome)
Step 1: (Gal)2 (GlcA)1 (Xyl)1 (Ser)1 => (Gal)2 (GlcA)1 (GlcNAc)1 (Xyl)1 (Ser)1. UDP-N-acetyl-D-glucosamine + G00157 <=> UDP + G00162 (R05930, EC 2.4.1.223). Catalysed by alpha-1,4-N-acetylglucosaminyltransferase EXTL3: botv (105251656).
Step 2: (Gal)2 (GlcA)1 (GlcNAc)1 (Xyl)1 (Ser)1 => (Gal)2 (GlcA)2 (GlcNAc)1 (Xyl)1 (Ser)1. UDP-D-glucuronate + G00162 <=> UDP + G00163 (R05935, EC 2.4.1.225). Catalysed by glucuronyl/N-acetylglucosaminyl transferase EXT1: ttv (105253055); glucuronyl/N-acetylglucosaminyl transferase EXT2: sotv (105253243).
Step 3: (Gal)2 (GlcA)2 (GlcNAc)1 (Xyl)1 (Ser)1 => (Gal)2 (GlcA)2 (GlcNAc)2 (Xyl)1 (Ser)1. UDP-N-acetyl-D-glucosamine + G00163 <=> UDP + G00164 (R05936, EC 2.4.1.224). Catalysed by alpha-1,4-N-acetylglucosaminyltransferase EXTL3: botv.

Further reactions
* G00164 + UDP-D-glucuronate <=> G00165 + UDP (R10138, EC 2.4.1.225). Catalysed by glucuronyl/N-acetylglucosaminyl transferase EXT1: ttv; glucuronyl/N-acetylglucosaminyl transferase EXT2: sotv.
* G00165 + UDP-N-acetyl-D-glucosamine <=> G13062 + UDP (R10139, EC 2.4.1.224). Catalysed by glucuronyl/N-acetylglucosaminyl transferase EXT1: ttv; glucuronyl/N-acetylglucosaminyl transferase EXT2: sotv.

Other genes on the map
* sfl (105247912): bifunctional heparan sulfate N-deacetylase/N-sulfotransferase [K02577; EC 3.5.1.-, 2.8.2.8]
* Hsepi (105252887): D-glucuronyl C5-epimerase B [K01793; EC 5.1.3.17]
* 105250765: heparin sulfate O-sulfotransferase [K02513; EC 2.8.2.-]
* Hs6st (105249116): heparan-sulfate 6-O-sulfotransferase 2 [K02514; EC 2.8.2.-]
* Hs3st-B (105259454): heparan sulfate glucosamine 3-O-sulfotransferase 6 [K07809; EC 2.8.2.30]
* Hs3st-A (105258568): heparan sulfate glucosamine 3-O-sulfotransferase 5 [K08104; EC 2.8.2.23]

Modules complete in this genome
* Glycosaminoglycan biosynthesis, linkage tetrasaccharide (M00057)
* Glycosaminoglycan biosynthesis, heparan sulfate backbone (M00059)
